Transport, extracellular in Williamsia sterculiae CPCC 203464
Subsystem of EMBL GEMs Williamsia sterculiae CPCC 203464, a genome-scale metabolic model of Williamsia sterculiae CPCC 203464. It holds 33 reactions and 22 genes.
The model file names no subsystems; reactions are grouped by the subsystem or pathway that their identifiers have in BiGG, VMH, KEGG or MetaCyc, so a group may be only a fragment of its pathway.

1. 4 aminobutyrate reversible transport in via proton symport (ABUTt2r)
   4-Aminobutanoate [extracellular space] + H+ [extracellular space] ⇌ 4-Aminobutanoate [cytosol] + H+ [cytosol]
   Genes: WP_076475776.1 or WP_076482800.1 or WP_083709486.1

2. Acetoacetate transport via proton symport (ACACt2)
   Acetoacetate [extracellular space] + H+ [extracellular space] ⇌ Acetoacetate [cytosol] + H+ [cytosol]

3. Acetaldehyde reversible transport (ACALDt)
   Acetaldehyde [extracellular space] ⇌ Acetaldehyde [cytosol]
   Genes: none (spontaneous)

4. N-acetylneuraminate proton symport (ACNAMt2)
   N-Acetylneuraminate [extracellular space] + H+ [extracellular space] → N-Acetylneuraminate [cytosol] + H+ [cytosol]
   Genes: WP_076475782.1

5. L arganine reversible transport via proton symport (ARGt2r)
   L-Arginine [extracellular space] + H+ [extracellular space] → L-Arginine [cytosol] + H+ [cytosol]
   Genes: WP_076481095.1

6. ARGtiDF (ARGt5r)
   L-Arginine [extracellular space] ⇌ L-Arginine [cytosol]
   Genes: WP_083710064.1

7. Aspartate transport via proton symport (2 H) (ASPt2_2)
   L-Aspartate [extracellular space] + 2 H+ [extracellular space] → L-Aspartate [cytosol] + 2 H+ [cytosol]
   Genes: WP_076479959.1

8. Butyrate transport via proton symport, reversible (BUTt2r)
   Butyrate (n-C4:0) [extracellular space] + H+ [extracellular space] ⇌ Butyrate (n-C4:0) [cytosol] + H+ [cytosol]

9. Benzoate transport (diffusion) (BZt)
   Benzoate [extracellular space] ⇌ Benzoate [cytosol]
   Genes: none (spontaneous)

10. CO2 transporter via diffusion (CO2t)
   CO2 [extracellular space] ⇌ CO2 [cytosol]
   Genes: none (spontaneous)

11. Deoxycytidine transport in via proton symport (DCYTt2)
   Deoxycytidine [extracellular space] + H+ [extracellular space] → Deoxycytidine [cytosol] + H+ [cytosol]
   Genes: WP_083709745.1

12. Fumarate transport via proton symport (2 H) (FUMt2_2)
   Fumarate [extracellular space] + 2 H+ [extracellular space] → Fumarate [cytosol] + 2 H+ [cytosol]
   Genes: WP_076479959.1

13. D-glucose transport in via proton symport (GLCt2)
   D-Glucose [extracellular space] + H+ [extracellular space] → D-Glucose [cytosol] + H+ [cytosol]
   Genes: WP_083709604.1

14. Guanine reversible transport via proton symport (GUAt2r)
   Guanine [extracellular space] + H+ [extracellular space] → Guanine [cytosol] + H+ [cytosol]
   Genes: WP_076475617.1

15. H2O transport via diffusion (H2Ot)
   H2O [extracellular space] ⇌ H2O [cytosol]
   Genes: WP_076482753.1 (can also be spontaneous)

16. H2St
   Hydrogen sulfide [extracellular space] ⇌ Hydrogen sulfide [cytosol]
   Genes: none (spontaneous)

17. Hypoxanthine reversible transport via proton symport (HXANt2r)
   H+ [extracellular space] + Hypoxanthine [extracellular space] → H+ [cytosol] + Hypoxanthine [cytosol]
   Genes: WP_076475617.1

18. Potassium reversible transport  via proton symport (Kt2r)
   H+ [extracellular space] + Potassium [extracellular space] → H+ [cytosol] + Potassium [cytosol]
   Genes: WP_076477899.1 or WP_076479735.1

19. Lactose transport via proton symport (LCTSt)
   H+ [extracellular space] + Lactose [extracellular space] ⇌ H+ [cytosol] + Lactose [cytosol]

20. LYStiDF (LYSt5r)
   L-Lysine [extracellular space] ⇌ L-Lysine [cytosol]
   Genes: WP_083710064.1

21. Malate transport via proton symport (2 H) (MALt2_2)
   2 H+ [extracellular space] + L-Malate [extracellular space] → 2 H+ [cytosol] + L-Malate [cytosol]
   Genes: WP_076479959.1

22. Melibiose transport in via symport (MELIBt2)
   H+ [extracellular space] + Melibiose [extracellular space] → H+ [cytosol] + Melibiose [cytosol]

23. Sodium proton antiporter  HNA is 11 (NAt3_1)
   Sodium [cytosol] + H+ [extracellular space] → H+ [cytosol] + Sodium [extracellular space]
   Genes: WP_076475834.1 or WP_076478479.1 or WP_076478481.1 or WP_076478487.1 or WP_076478863.1

24. Ammonia reversible transport (NH4t)
   Ammonium [extracellular space] ⇌ Ammonium [cytosol]
   Genes: WP_076480580.1 (can also be spontaneous)

25. NO transport (diffusion) (NOt)
   Nitric oxide [extracellular space] ⇌ Nitric oxide [cytosol]

26. O2 transport  diffusion (O2t)
   O2 [extracellular space] ⇌ O2 [cytosol]
   Genes: none (spontaneous)

27. Ornithine transport via diffusion (ORNt)
   Ornithine [extracellular space] ⇌ Ornithine [cytosol]
   Genes: WP_083710064.1

28. L proline reversible transport via proton symport (PROt2r)
   H+ [extracellular space] + L-Proline [extracellular space] ⇌ H+ [cytosol] + L-Proline [cytosol]
   Genes: WP_083710189.1

29. Spermidine transport out via proton antiport (SPMDt3)
   Spermidine [cytosol] + H+ [extracellular space] → H+ [cytosol] + Spermidine [extracellular space]
   Genes: WP_076476735.1

30. Succinate transport via proton symport (2 H) (SUCCt2_2)
   2 H+ [extracellular space] + Succinate [extracellular space] → 2 H+ [cytosol] + Succinate [cytosol]
   Genes: WP_076479959.1

31. Succinate transport via proton symport (SUCCt2r)
   H+ [extracellular space] + Succinate [extracellular space] ⇌ H+ [cytosol] + Succinate [cytosol]
   Genes: WP_076479959.1 or WP_076480183.1

32. Uridine transport in via proton symport (URIt2)
   H+ [extracellular space] + Uridine [extracellular space] → H+ [cytosol] + Uridine [cytosol]
   Genes: WP_083709745.1

33. Xanthosine transport in via proton symport (XTSNt2)
   H+ [extracellular space] + Xanthosine [extracellular space] ⇌ H+ [cytosol] + Xanthosine [cytosol]